A KEGG organism pathway
Organism: Tunturiibacter gelidiferens (Prokaryotes > Bacteria > Acidobacteriota > Tunturiibacter)
Derived from the reference map by orthology, which does not show that the pathway is active here.
Only part of this genome's gene assignments is listed here.

## Reaction sequence 1 (genes listed for only part of it)
1) D-Glyceraldehyde 3-phosphate + Pyruvate <=> 1-Deoxy-D-xylulose 5-phosphate. Pyruvate + D-Glyceraldehyde 3-phosphate <=> 1-Deoxy-D-xylulose 5-phosphate + CO2 (R05636, EC 2.2.1.7). Catalysed by 1-deoxy-D-xylulose-5-phosphate synthase: dxs (RBB81_11060).
2) 1-Deoxy-D-xylulose 5-phosphate => 2-C-Methyl-D-erythritol 4-phosphate. Reaction R05688.
3) 2-C-Methyl-D-erythritol 4-phosphate => 4-(Cytidine 5'-diphospho)-2-C-methyl-D-erythritol. 2-C-Methyl-D-erythritol 4-phosphate + CTP <=> 4-(Cytidine 5'-diphospho)-2-C-methyl-D-erythritol + Diphosphate (R05633, EC 2.7.7.60). Catalysed by 2-C-methyl-D-erythritol 4-phosphate cytidylyltransferase: ispD (RBB81_10690).
4) 4-(Cytidine 5'-diphospho)-2-C-methyl-D-erythritol => 2-Phospho-4-(cytidine 5'-diphospho)-2-C-methyl-D-erythritol. Reaction R05634.
5) 2-Phospho-4-(cytidine 5'-diphospho)-2-C-methyl-D-erythritol => 2-C-Methyl-D-erythritol 2,4-cyclodiphosphate. 2-Phospho-4-(cytidine 5'-diphospho)-2-C-methyl-D-erythritol <=> 2-C-Methyl-D-erythritol 2,4-cyclodiphosphate + CMP (R05637, EC 4.6.1.12). Catalysed by 2-C-methyl-D-erythritol 2,4-cyclodiphosphate synthase: ispF (RBB81_10695).
6) 2-C-Methyl-D-erythritol 2,4-cyclodiphosphate => 1-Hydroxy-2-methyl-2-butenyl 4-diphosphate. 2-C-Methyl-D-erythritol 2,4-cyclodiphosphate + 2 Reduced ferredoxin <=> 1-Hydroxy-2-methyl-2-butenyl 4-diphosphate + H2O + 2 Oxidized ferredoxin (R08689, EC 1.17.7.1). Catalysed by (E)-4-hydroxy-3-methylbut-2-enyl-diphosphate synthase: ispG (RBB81_17530). Alternatively: 1-Hydroxy-2-methyl-2-butenyl 4-diphosphate + H2O + Oxidized flavodoxin <=> 2-C-Methyl-D-erythritol 2,4-cyclodiphosphate + Reduced flavodoxin (R10859, EC 1.17.7.3). Catalysed by (E)-4-hydroxy-3-methylbut-2-enyl-diphosphate synthase: ispG.
7) 1-Hydroxy-2-methyl-2-butenyl 4-diphosphate => Isopentenyl diphosphate. Reaction R05884.
8) Isopentenyl diphosphate <=> Dimethylallyl diphosphate. Reaction R01123.

## Further reactions
- Acetyl-CoA <=> Acetoacetyl-CoA. 2 Acetyl-CoA <=> CoA + Acetoacetyl-CoA (R00238, EC 2.3.1.9). Catalysed by acetyl-CoA C-acetyltransferase: RBB81_13440.

This pathway is Terpenoid backbone biosynthesis - Tunturiibacter gelidiferens.
KEGG pathway tgi00900
Class: Metabolism > Metabolism of terpenoids and polyketides
